A KEGG organism pathway
Organism: Xiamenia xianingshaonis (Prokaryotes > Bacteria > Actinomycetota > Xiamenia)
Derived from the reference map by orthology, which does not show that the pathway is active here.

## Reaction sequence 1
1. Acetyl-CoA <=> Acetyl phosphate. Acetyl-CoA + Orthophosphate <=> CoA + Acetyl phosphate (R00230, EC 2.3.1.8). Catalysed by phosphate acetyltransferase: pta (J7S26_04550).
2. Acetyl phosphate <=> Acetate. ATP + Acetate <=> ADP + Acetyl phosphate (R00315, EC 2.7.2.1). Catalysed by acetate kinase: J7S26_03800, J7S26_08420.

## Further reactions
* Pyruvate <=> Acetyl-CoA. 2 Reduced ferredoxin + Acetyl-CoA + CO2 + 2 H+ <=> 2 Oxidized ferredoxin + Pyruvate + CoA (R01196, EC 1.2.7.1, 1.2.7.11). Catalysed by pyruvate ferredoxin oxidoreductase alpha subunit: porA (J7S26_06130); pyruvate ferredoxin oxidoreductase beta subunit: J7S26_06125; 2-oxoglutarate/2-oxoacid ferredoxin oxidoreductase subunit alpha: J7S26_02960; 2-oxoglutarate/2-oxoacid ferredoxin oxidoreductase subunit beta: J7S26_02965; pyruvate-ferredoxin/flavodoxin oxidoreductase: nifJ (J7S26_05670).
* Pyruvate <=> Acetyl-CoA. Pyruvate + CoA + Oxidized flavodoxin <=> Acetyl-CoA + CO2 + Reduced flavodoxin (R10866, EC 1.2.8.1). Catalysed by pyruvate-ferredoxin/flavodoxin oxidoreductase: nifJ.
* Pyruvate <=> Phosphoenolpyruvate. ATP + Pyruvate + Orthophosphate <=> AMP + Phosphoenolpyruvate + Diphosphate (R00206, EC 2.7.9.1). Catalysed by pyruvate, orthophosphate dikinase: J7S26_04600.
* Phosphoenolpyruvate => Pyruvate. ATP + Pyruvate <=> ADP + Phosphoenolpyruvate (R00200, EC 2.7.1.40). Catalysed by pyruvate kinase: pyk (J7S26_02625).
* Acetate <=> Acetyl adenylate. ATP + Acetate <=> Diphosphate + Acetyl adenylate (R00316, EC 6.2.1.1). Catalysed by acetyl-CoA synthetase: J7S26_02945, J7S26_02980.
* Acetyl adenylate <=> Acetyl-CoA. Acetyl adenylate + CoA <=> AMP + Acetyl-CoA (R00236, EC 6.2.1.1). Catalysed by acetyl-CoA synthetase: J7S26_02945, J7S26_02980.
* Acetyl-CoA => Malonyl-CoA. ATP + Acetyl-CoA + HCO3- <=> ADP + Orthophosphate + Malonyl-CoA (R00742, EC 6.4.1.2). Catalysed by acetyl-CoA carboxylase, biotin carboxylase subunit: accC (J7S26_01370).
* Acetyl-CoA => alpha-Isopropylmalate. alpha-Isopropylmalate + CoA <=> Acetyl-CoA + 3-Methyl-2-oxobutanoic acid + H2O (R01213, EC 2.3.3.13). Catalysed by 2-isopropylmalate synthase: J7S26_03615, cimA (J7S26_05340).
* Oxaloacetate <=> Phosphoenolpyruvate. ATP + Oxaloacetate <=> ADP + Phosphoenolpyruvate + CO2 (R00341, EC 4.1.1.49). Catalysed by phosphoenolpyruvate carboxykinase (ATP): pckA (J7S26_07415).
* Phosphoenolpyruvate => Pyruvate. Nucleoside triphosphate + Pyruvate <=> NDP + Phosphoenolpyruvate (R02320, EC 2.7.1.40). Catalysed by pyruvate kinase: pyk.
* Oxaloacetate => Pyruvate. Oxaloacetate + 2 Sodium cation <=> Pyruvate + CO2 + 2 Sodium cation (R12212, EC 7.2.4.2). Catalysed by oxaloacetate decarboxylase (Na+ extruding) subunit alpha: accB (J7S26_01365).
* (S)-Malate <=> Fumarate. (S)-Malate <=> Fumarate + H2O (R01082, EC 4.2.1.2). Catalysed by fumarate hydratase subunit alpha: J7S26_05565; fumarate hydratase subunit beta: J7S26_05560.

## Compounds on the reference map, across all species
Pyruvate; Acetyl-CoA; Acetate; Oxaloacetate; Succinate; Formate; Thiamin diphosphate; Phosphoenolpyruvate; Malonyl-CoA; Acetaldehyde; Fumarate; (S)-Malate; (S)-Lactate; Acetyl phosphate; (R)-Lactate; Acetoacetyl-CoA; (S)-Lactaldehyde; Ethanol; Methylglyoxal; (R)-Lactaldehyde; (R)-2-Hydroxybutane-1,2,4-tricarboxylate; (R)-2-Ethylmalate; alpha-Isopropylmalate; Acetylenedicarboxylate; (R)-S-Lactoylglutathione; 2-Hydroxyethylenedicarboxylate; 2-(alpha-Hydroxyethyl)thiamine diphosphate; Acetyl adenylate; 2-Propylmalate; Enzyme N6-(lipoyl)lysine; Enzyme N6-(dihydrolipoyl)lysine; [Dihydrolipoyllysine-residue acetyltransferase] S-acetyldihydrolipoyllysine

The pathway described above: Pyruvate metabolism - Xiamenia xianingshaonis
KEGG pathway ebz00620
Class: Metabolism > Carbohydrate metabolism

## Modules complete in this genome
* Phosphate acetyltransferase-acetate kinase pathway, acetyl-CoA => acetate (M00579)
* Pyruvate oxidation, pyruvate => acetyl-CoA (M00307)

## Related pathways
* Glycolysis / Gluconeogenesis; Citrate cycle (TCA cycle); Fatty acid biosynthesis; Alanine, aspartate and glutamate metabolism; Glycine, serine and threonine metabolism; Valine, leucine and isoleucine biosynthesis; Lysine biosynthesis; Glyoxylate and dicarboxylate metabolism; Propanoate metabolism; Butanoate metabolism; Nicotinate and nicotinamide metabolism
